EMBL GEMs Streptomyces griseus subsp griseus NBRC 13350: Transport, Outer Membrane
Organism: Streptomyces griseus subsp griseus NBRC 13350
16 reactions and 3 genes.
The model file names no subsystems; reactions are grouped by the subsystem or pathway that their identifiers have in BiGG, VMH, KEGG or MetaCyc, so a group may be only a fragment of its pathway.

1. 4-hydroxybenzaldehyde transport via diffusion (extracellular to periplasm)
   4-Hydroxybenzaldehyde [extracellular space] ⇌ 4-Hydroxybenzaldehyde [periplasm]
   Genes: WP_030705223.1

2. 4-Hydroxybenzoate transport (extracellular)
   4-Hydroxybenzoate [extracellular space] ⇌ 4-Hydroxybenzoate [periplasm]
   Genes: WP_030705223.1

3. Arsenate transporter (extracellular to periplasm)
   Arsenate [extracellular space] ⇌ Arsenate [periplasm]
   Genes: WP_030705223.1

4. Benzyl alcohol transport via diffusion (extraorganism to periplasm)
   Benzyl alcohol [periplasm] ⇌ Benzyl alcohol [extracellular space]
   Genes: WP_030705223.1

5. Benzoate transport via diffusion (extracellular to periplasm)
   Benzoate [extracellular space] ⇌ Benzoate [periplasm]
   Genes: WP_030705223.1

6. Catechol transport via diffusion  extracellular to periplasm
   Catechol [extracellular space] ⇌ Catechol [periplasm]

7. CHOLS LPAREN ex RPAREN
   Choline sulfate [extracellular space] ⇌ Choline sulfate [periplasm]
   Genes: WP_003967362.1

8. Deoxyadenosine transport via diffusion (extracellular to periplasm)
   Deoxyadenosine [extracellular space] ⇌ Deoxyadenosine [periplasm]

9. Deoxycytidine transport via diffusion (extracellular to periplasm)
   Deoxycytidine [extracellular space] ⇌ Deoxycytidine [periplasm]

10. Guanine transport via diffusion (extracellular to periplasm)
   Guanine [extracellular space] ⇌ Guanine [periplasm]
   Genes: WP_030705223.1

11. 4-hydroxyphenylacetate transport via diffusion (extracellular to periplasm)
   4-Hydroxyphenylacetate [extracellular space] ⇌ 4-Hydroxyphenylacetate [periplasm]
   Genes: WP_012380794.1

12. L-cysteate transport via ABC system  (extracellular to periplasm)
   L-Cysteate [extracellular space] ⇌ L-Cysteate [periplasm]
   Genes: WP_030705223.1

13. Oxalate:Formate antiporter (extracellular to periplasm)
   Oxalate [extracellular space] ⇌ Oxalate [periplasm]
   Genes: WP_030705223.1

14. Protoheme transport irreversible out via diffusion (periplasm to extracellular)
   Protoheme [periplasm] → Protoheme [extracellular space]

15. Toluene  outer membrane porin transport
   Toluene [extracellular space] ⇌ Toluene [periplasm]
   Genes: WP_030705223.1

16. Uridine transport via diffusion (extracellular to periplasm)
   Uridine [extracellular space] ⇌ Uridine [periplasm]

Genes: WP_030705223.1, WP_003967362.1, WP_012380794.1